# O-Antigen nucleotide sugar biosynthesis - Gordonia sp. KTR9
KEGG pathway gor00541
Organism: Gordonia sp. KTR9 (Prokaryotes > Bacteria > Actinomycetota > Gordonia)
The steps and any description are KEGG's general ones. This genome's genes are matched to them by orthology.
Class: Metabolism > Glycan biosynthesis and metabolism

dTDP-L-Rha biosynthesis, Glc-1P => dTDP-L-Rha (module M00793, complete in this genome):
(1) D-Glucose 1-phosphate => dTDP-glucose. dTTP + D-Glucose 1-phosphate <=> Diphosphate + dTDP-glucose (R02328, EC 2.7.7.24). Catalysed by glucose-1-phosphate thymidylyltransferase: KTR9_0470, KTR9_1049.
(2) dTDP-glucose => dTDP-4-oxo-6-deoxy-D-glucose. dTDP-glucose <=> dTDP-4-oxo-6-deoxy-D-glucose + H2O (R06513, EC 4.2.1.46). Catalysed by dTDP-glucose 4,6-dehydratase: KTR9_0469, KTR9_1050.
(3) dTDP-4-oxo-6-deoxy-D-glucose <=> dTDP-4-dehydro-beta-L-rhamnose (R06514, EC 5.1.3.13). Catalysed by dTDP-4-dehydrorhamnose 3,5-epimerase: KTR9_0471.
(4) dTDP-4-dehydro-beta-L-rhamnose => dTDP-L-rhamnose. dTDP-L-rhamnose + NADP+ <=> dTDP-4-dehydro-beta-L-rhamnose + NADPH + H+ (R02777, EC 1.1.1.133). Catalysed by dTDP-4-dehydrorhamnose reductase: KTR9_1790.

GDP-L-Fuc biosynthesis, GDP-Man => GDP-L-Fuc (module M01016, complete in this genome):
(1) GDP-mannose => GDP-4-dehydro-6-deoxy-D-mannose. GDP-mannose <=> GDP-4-dehydro-6-deoxy-D-mannose + H2O (R00888, EC 4.2.1.47). Catalysed by GDPmannose 4,6-dehydratase: KTR9_1076.
(2) GDP-4-dehydro-6-deoxy-D-mannose => GDP-L-fucose. GDP-L-fucose + NADP+ <=> GDP-4-dehydro-6-deoxy-D-mannose + NADPH + H+ (R05692, EC 1.1.1.271). Catalysed by GDP-L-fucose synthase: KTR9_1075.

Further reactions:
UDP-glucose => UDP-glucuronate. UDP-glucose + H2O + 2 NAD+ <=> UDP-glucuronate + 2 NADH + 2 H+ (R00286, EC 1.1.1.22). Catalysed by UDPglucose 6-dehydrogenase: KTR9_1053, KTR9_4212.
D-Mannose 1-phosphate <=> GDP-mannose. GTP + D-Mannose 1-phosphate <=> Diphosphate + GDP-mannose (R00885, EC 2.7.7.13). Catalysed by mannose-1-phosphate guanylyltransferase: KTR9_1792.
D-Glucose 1-phosphate <=> UDP-glucose. UTP + D-Glucose 1-phosphate <=> Diphosphate + UDP-glucose (R00289, EC 2.7.7.9). Catalysed by UTP--glucose-1-phosphate uridylyltransferase: KTR9_1327.
N-Acetyl-alpha-D-glucosamine 1-phosphate => UDP-N-acetyl-alpha-D-glucosamine. UTP + N-Acetyl-alpha-D-glucosamine 1-phosphate <=> Diphosphate + UDP-N-acetyl-alpha-D-glucosamine (R00416, EC 2.7.7.23). Catalysed by bifunctional UDP-N-acetylglucosamine pyrophosphorylase / glucosamine-1-phosphate N-acetyltransferase: KTR9_1460.

Modules complete in this genome:
dTDP-L-Rha biosynthesis, Glc-1P => dTDP-L-Rha (M00793)
GDP-L-Fuc biosynthesis, GDP-Man => GDP-L-Fuc (M01016)
